# CHST11
Organism: Homo sapiens
Evidence: text mining, prediction, high-throughput screens or automatic expansion of pathway diagrams; not curated as such by hand
Identifier: Q9NPF2
Protein name: Carbohydrate sulfotransferase 11

Text-mined or predicted regulation:
Transcription factors without a cited paper, each regulates transcription of CHST11: ADNP, ATF7, BACH2, BCL11A, BCL6, FOSL1, FOXJ2, GATA1, HMBOX1, IRF4, JUNB, KMT2A, MYB, NFE2L2, PAX5, PBX2, POU2F2, RBPJ, RUNX3, SOX6, STAT2, TBX21, TCF3, TCF7L2, ZNF24, ZNF766 [ReMap, DoRothEA confidence D]; CEBPA, CTCF, E2F1, E2F4, EGR1, ESR1, FOS, FOXA1, FOXP1, GATA2, GATA3, MITF, RUNX1, SOX2, TFAP2C, ZNF263 [PAZAR, DoRothEA confidence D]; ETS1, STAT1 [ARACNe-GTEx, PAZAR, DoRothEA confidence D]; IKZF1, STAT5A, VDR [ARACNe-GTEx, ReMap, DoRothEA confidence C]; SPI1 [ARACNe-GTEx, PAZAR, ReMap, DoRothEA confidence B]